Wrap73
Organism: Mus musculus (translated from human by orthology)
Identifier: Q9JM98
Protein name: WD repeat-containing protein WRAP73

Regulation collected from pathway and interaction resources:
1. E2f1 (Transcription factor E2F1) induces transcription of Wrap73 [DoRothEA-A, PAZAR, RegNetwork, TRED, DoRothEA confidence A; PMID 21310950]
2. Smarca4 (SWI/SNF-related matrix-associated actin-dependent regulator of chromatin subfamily A member 4) regulates transcription of Wrap73 [PAZAR; PMID 19505939]
3. Binding partners, no direction known: Cep135 [HINT, IntAct, SPIKE; PMID 17353931, 26496610, 26638075, 33961781, 35709258, 17145710]; Pfdn2 [HINT, SPIKE; PMID 17353931, 33961781, 17145710]; Ssx2ip [HINT, IntAct; PMID 26545777, 26638075, 33961781, 26675238]